Clusters of the STRING functional association network
Organism: Zea mays

Cell cycle G2/M phase transition, and Plasma membrane fusion: A0A1D6ETD5, A0A1D6JD85, A0A1D6KJA2, K7V370_MAIZE, K7VCZ4_MAIZE
Recycling of eIF2:GDP: A0A096SRR1, A0A1D6GLI2, A0A1D6GR68, A0A1D6H4V6, A0A1D6HG28, A0A1D6HP23, A0A1D6IGS1, A0A1D6JZL9, LOC103644643, A0A1D6KGC9, A0A1D6PCL1, B4FA42_MAIZE, Pco083605, Pco144592a, B6T3J2_MAIZE, B6TI18_MAIZE, Gpm628, B6TNU0_MAIZE
Lethal giant larvae(Lgl) like, C-terminal, and Protein TRM32-like: A0A1D6E350, A0A1D6F595, A0A1D6G8B5, A0A1D6KE38, K7VQ77_MAIZE
Negative regulation of plant-type hypersensitive response, and Sterile alpha motif.: A0A1D6EPF6, A0A1D6GRI7, A0A1D6JD26, Pco144852, A0A1D6LJL5, A0A1D6MQF5, A0A1D6P1C4, A0A1D6P5U0, A0A1D6QV64, B4F8L5_MAIZE, Csu1187, B4FCW3_MAIZE, Uaz270(357), B6TB94_MAIZE, Gpm920, K7U7F4_MAIZE, Pco065439
Negative regulation of plant-type hypersensitive response, and Sterile alpha motif.: A0A1D6GRI7, A0A1D6JD26, Pco144852, A0A1D6LJL5, A0A1D6MQF5, B4F8L5_MAIZE, B4FCW3_MAIZE, Uaz270(357), B6TB94_MAIZE, Pco065439
Sterile alpha motif., and THUMP domain-containing protein 1-like: A0A1D6MQF5, B4F8L5_MAIZE, B4FCW3_MAIZE, Uaz270(357), Pco065439
Recycling of eIF2:GDP: A0A096SRR1, A0A1D6GLI2, A0A1D6HP23, A0A1D6JZL9, B4FA42_MAIZE, Pco144592a, B6T3J2_MAIZE, B6TI18_MAIZE, Gpm628, B6TNU0_MAIZE
Negative regulation of plant-type hypersensitive response, and E+ motif: A0A1D6EPF6, A0A1D6P1C4, A0A1D6P5U0, Csu1187, Gpm920
Sugar transporter, conserved site, and Triose phosphate/phosphoenolpyruvate translocator: LOC100383620, A0A1D6E9C5, A0A1D6EXD1, LOC100273244, LOC103647781, A0A1D6F305, Glct1, A0A1D6FHC0, A0A1D6FKK2, A0A1D6FNV7, A0A1D6GPN6, A0A1D6GTC9, A0A1D6H4J3, A0A1D6H804, A0A1D6HB78, LOC100501657, A0A1D6HYA1, A0A1D6I621, Cl42870_1, A0A1D6IHY2, A0A1D6IHY3, Magi29945, A0A1D6IX37, A0A1D6J7U0, A0A1D6JAA1, LOC100274325, LOC103632803, LOC103637063, A0A1D6L677, A0A1D6LG74, A0A1D6M4N4, LOC100170248, A0A1D6MPE6, A0A1D6MRZ5, LOC103650465, LOC103651510, A0A1D6NLF8, A0A1D6P0E6, A0A1D6Q3M7, A0A1D6QNY8, A0A1D6QSS3, B4FDN6_MAIZE, B4FIN2_MAIZE, B4FSQ6_MAIZE, B4FYT1_MAIZE, B6TEI2_MAIZE, B6TI70_MAIZE, B6U032_MAIZE, B7FF20_MAIZE, Si687061e10, B8A122_MAIZE, C0P495_MAIZE, C0P4X2_MAIZE, Gpt, C4JAB8_MAIZE, K7TQZ4_MAIZE, K7UIW9_MAIZE, K7UPR6_MAIZE, K7W1B7_MAIZE, Cl1298_1
Sugar transporter, conserved site, and Adaptor protein Cbl, N-terminal domain superfamily: LOC100383620, A0A1D6E9C5, LOC100273244, LOC103647781, A0A1D6F305, A0A1D6FKK2, A0A1D6GPN6, A0A1D6GTC9, A0A1D6H4J3, A0A1D6HB78, LOC100501657, A0A1D6HYA1, A0A1D6I621, Cl42870_1, A0A1D6IHY2, A0A1D6IHY3, Magi29945, A0A1D6IX37, A0A1D6J7U0, A0A1D6JAA1, LOC100274325, LOC103632803, LOC103637063, A0A1D6L677, A0A1D6LG74, A0A1D6M4N4, A0A1D6MPE6, A0A1D6MRZ5, LOC103651510, A0A1D6NLF8, A0A1D6Q3M7, A0A1D6QNY8, A0A1D6QSS3, B4FDN6_MAIZE, B4FSQ6_MAIZE, B4FYT1_MAIZE, B6TI70_MAIZE, B7FF20_MAIZE, Si687061e10, B8A122_MAIZE, C0P495_MAIZE, C4JAB8_MAIZE, K7TQZ4_MAIZE, K7UIW9_MAIZE, K7UPR6_MAIZE, K7W1B7_MAIZE, Cl1298_1
Sugar transporter, conserved site, and Adaptor protein Cbl, N-terminal domain superfamily: LOC100383620, A0A1D6E9C5, LOC100273244, LOC103647781, A0A1D6FKK2, A0A1D6GPN6, A0A1D6GTC9, A0A1D6H4J3, A0A1D6HB78, LOC100501657, A0A1D6HYA1, A0A1D6I621, Cl42870_1, A0A1D6IHY2, A0A1D6IHY3, A0A1D6J7U0, A0A1D6JAA1, LOC100274325, LOC103632803, LOC103637063, A0A1D6L677, A0A1D6LG74, A0A1D6MPE6, A0A1D6MRZ5, A0A1D6NLF8, A0A1D6Q3M7, A0A1D6QNY8, B4FDN6_MAIZE, B4FSQ6_MAIZE, B4FYT1_MAIZE, B6TI70_MAIZE, B7FF20_MAIZE, Si687061e10, C0P495_MAIZE, K7TQZ4_MAIZE, K7UIW9_MAIZE, K7UPR6_MAIZE, K7W1B7_MAIZE
Sugar transport protein STP/Polyol transporter PLT, plant, and Fructose transmembrane transport: LOC100383620, A0A1D6E9C5, LOC100273244, LOC103647781, A0A1D6FKK2, A0A1D6GTC9, A0A1D6HB78, LOC100501657, Cl42870_1, A0A1D6IHY2, A0A1D6IHY3, A0A1D6J7U0, LOC100274325, LOC103632803, LOC103637063, A0A1D6MPE6, A0A1D6MRZ5, A0A1D6Q3M7, A0A1D6QNY8, B4FDN6_MAIZE, B4FSQ6_MAIZE, B4FYT1_MAIZE, B6TI70_MAIZE, C0P495_MAIZE, K7TQZ4_MAIZE, K7UIW9_MAIZE
Eukaryotic translation initiation factor 2B complex: A0A1D6GLI2, A0A1D6HP23, B4FA42_MAIZE, Pco144592a, Gpm628
Sugar transport protein STP/Polyol transporter PLT, plant, and Glucose transporter GLUT: LOC100383620, A0A1D6E9C5, LOC103647781, A0A1D6FKK2, A0A1D6HB78, LOC100501657, Cl42870_1, A0A1D6IHY3, A0A1D6J7U0, LOC103637063, A0A1D6MPE6, A0A1D6Q3M7, A0A1D6QNY8, B4FDN6_MAIZE, B4FSQ6_MAIZE, B4FYT1_MAIZE, B6TI70_MAIZE, C0P495_MAIZE, K7TQZ4_MAIZE, K7UIW9_MAIZE
Sugar transport protein STP/Polyol transporter PLT, plant, and Glucose transporter GLUT: LOC100383620, A0A1D6E9C5, A0A1D6FKK2, A0A1D6HB78, LOC100501657, Cl42870_1, A0A1D6IHY3, A0A1D6J7U0, A0A1D6MPE6, A0A1D6QNY8, B4FSQ6_MAIZE, B4FYT1_MAIZE, B6TI70_MAIZE, C0P495_MAIZE, K7TQZ4_MAIZE
Sugar transport protein STP/Polyol transporter PLT, plant, and Sugar transporter ERD6/Tret1-like: LOC100383620, A0A1D6E9C5, A0A1D6FKK2, A0A1D6HB78, LOC100501657, Cl42870_1, A0A1D6IHY3, A0A1D6MPE6, B4FSQ6_MAIZE, K7TQZ4_MAIZE
Mixed, incl. Ribosome associated membrane protein RAMP4, and Sugar transporter ERD6/Tret1-like: A0A1D6E9C5, LOC100501657, A0A1D6IHY3, A0A1D6MPE6, B4FSQ6_MAIZE
Glucose transporter GLUT, and Sugar transport protein STP/Polyol transporter PLT, plant: A0A1D6J7U0, A0A1D6QNY8, B4FYT1_MAIZE, B6TI70_MAIZE, C0P495_MAIZE
Myo-inositol transport, and Adaptor protein Cbl, N-terminal domain superfamily: A0A1D6GPN6, A0A1D6H4J3, A0A1D6I621, A0A1D6JAA1, A0A1D6L677, A0A1D6LG74, A0A1D6NLF8, B7FF20_MAIZE, Si687061e10, K7UPR6_MAIZE, K7W1B7_MAIZE
Mixed, incl. Sugar transport protein STP/MST-like, plant, and Cytochrome b5, heme-binding site: A0A1D6F305, A0A1D6IX37, A0A1D6M4N4, A0A1D6QSS3, C4JAB8_MAIZE, Cl1298_1
Mixed, incl. Triose phosphate/phosphoenolpyruvate translocator, and Mpv17 / PMP22 family: A0A1D6EXD1, Glct1, A0A1D6FHC0, A0A1D6FNV7, A0A1D6H804, LOC100170248, LOC103650465, A0A1D6P0E6, B4FIN2_MAIZE, B6TEI2_MAIZE, B6U032_MAIZE, C0P4X2_MAIZE, Gpt
Mpv17 / PMP22 family , and START domain: A0A1D6FHC0, A0A1D6H804, B4FIN2_MAIZE, B6U032_MAIZE, C0P4X2_MAIZE
Mixed, incl. Maltose transport, and Phosphoglycerate transmembrane transport: Glct1, LOC100170248, LOC103650465, B6TEI2_MAIZE, Gpt
Mostly uncharacterized, incl. Scramblase, and Etioplast envelope: A0A1D6E0S4, A0A1D6E9C8, A0A1D6EFY1, A0A1D6FDX1, A0A1D6FWR3, A0A1D6GG53, A0A1D6GPB2, LOC100193285, A0A1D6HG33, A0A1D6J8H9, A0A1D6JDH4, A0A1D6JDH6, A0A1D6K453, A0A1D6L9A8, A0A1D6LHR0, A0A1D6LHR3, A0A1D6MM09, A0A1D6MTW3, A0A1D6N1E0, A0A1D6NJM7, B4F949_MAIZE, B4FBN8_MAIZE, TIDP3163, B4G157_MAIZE, B6SU53_MAIZE, CSPLC_MAIZE, B6UCE2_MAIZE, C0HF61_MAIZE, C0PD08_MAIZE, K7UP88_MAIZE, K7V0A9_MAIZE, K7V2D2_MAIZE
Mixed, incl. Peptide-N4-(N-acetyl-beta-glucosaminyl)asparagine amidase A, and Yae1-like: A0A1D6E9C8, A0A1D6EFY1, A0A1D6FWR3, A0A1D6GG53, A0A1D6GPB2, A0A1D6J8H9, A0A1D6K453, A0A1D6MM09, A0A1D6N1E0, A0A1D6NJM7, B4F949_MAIZE, TIDP3163, B6UCE2_MAIZE, C0PD08_MAIZE, K7UP88_MAIZE
Mixed, incl. Yae1-like, and NOP protein chaperone 1: A0A1D6E9C8, A0A1D6EFY1, A0A1D6J8H9, A0A1D6K453, A0A1D6MM09, A0A1D6N1E0, A0A1D6NJM7, B4F949_MAIZE, B6UCE2_MAIZE, K7UP88_MAIZE
Mixed, incl. Yae1-like, and NOP protein chaperone 1: A0A1D6E9C8, A0A1D6K453, A0A1D6MM09, A0A1D6N1E0, A0A1D6NJM7
Mixed, incl. Peptide-N4-(N-acetyl-beta-glucosaminyl)asparagine amidase A, and Positive regulation of mRNA processing: A0A1D6EFY1, A0A1D6J8H9, B4F949_MAIZE, B6UCE2_MAIZE, K7UP88_MAIZE
Mixed, incl. Scramblase, and Etioplast envelope: A0A1D6E0S4, LOC100193285, A0A1D6HG33, A0A1D6JDH4, A0A1D6JDH6, A0A1D6L9A8, A0A1D6LHR0, A0A1D6LHR3, B4FBN8_MAIZE, B6SU53_MAIZE, CSPLC_MAIZE, C0HF61_MAIZE, K7V0A9_MAIZE, K7V2D2_MAIZE
Scramblase, and LURP-one-related: A0A1D6E0S4, A0A1D6JDH4, A0A1D6JDH6, A0A1D6L9A8, B6SU53_MAIZE, K7V0A9_MAIZE
Recycling of eIF2:GDP: A0A1D6GR68, A0A1D6H4V6, A0A1D6HG28, LOC103644643, A0A1D6KGC9, A0A1D6PCL1
Starch metabolic process, and Sucrose synthase: A0A1D6DYQ3, A0A1D6EBQ6, A0A1D6ERN5, A0A1D6GQA5, LOC103626734, GBSSIIa, LOC100273029, A0A1D6IKF0, Pco061836, A0A1D6K2D7, Sus2, A0A1D6L376, Pho1, A0A1D6LQ82, LOC100384650, A0A1D6M3H8, LOC103650849, A0A1D6N718, A0A1D6NE29, SH-1-2, Ss1, A0A1D6P3X6, A0A1D6PRE0, A0A1D6PXQ9, A0A1D6PZG8, A0A1D6QA05, A0A1D6QKD6, Du1, B4FYM6_MAIZE, B4G231_MAIZE, B6T4R3_MAIZE, C0P6F8_MAIZE, C0PGE4_MAIZE, K7TNQ6_MAIZE, Sbe3, SH-1, SPS, SUS1, Incw1, AGP2, GLG1, SH2, SBE1, sbe1, 9C20.5, SPP2, Agpsemzm, Q947B9_MAIZE, SPP1
Starch metabolic process, and Sucrose synthase: A0A1D6DYQ3, A0A1D6EBQ6, A0A1D6ERN5, A0A1D6GQA5, LOC103626734, GBSSIIa, LOC100273029, A0A1D6IKF0, Pco061836, A0A1D6K2D7, Sus2, A0A1D6L376, Pho1, A0A1D6LQ82, A0A1D6M3H8, LOC103650849, A0A1D6N718, A0A1D6NE29, SH-1-2, A0A1D6P3X6, A0A1D6PZG8, A0A1D6QKD6, B4FYM6_MAIZE, B4G231_MAIZE, B6T4R3_MAIZE, C0P6F8_MAIZE, C0PGE4_MAIZE, K7TNQ6_MAIZE, Sbe3, SPS, SUS1, AGP2, GLG1, SH2, SBE1, sbe1, 9C20.5, Agpsemzm, Q947B9_MAIZE
Starch metabolic process, and Sucrose synthase: A0A1D6DYQ3, A0A1D6EBQ6, A0A1D6ERN5, A0A1D6GQA5, GBSSIIa, LOC100273029, A0A1D6IKF0, Pco061836, A0A1D6K2D7, Sus2, A0A1D6L376, Pho1, A0A1D6LQ82, A0A1D6M3H8, LOC103650849, A0A1D6N718, A0A1D6NE29, SH-1-2, A0A1D6P3X6, A0A1D6PZG8, A0A1D6QKD6, B4FYM6_MAIZE, B4G231_MAIZE, B6T4R3_MAIZE, K7TNQ6_MAIZE, Sbe3, SPS, SUS1, SH2, SBE1, sbe1, 9C20.5, Agpsemzm, Q947B9_MAIZE
Mixed, incl. Glycogen metabolic process, and Sucrose synthase: A0A1D6DYQ3, A0A1D6EBQ6, A0A1D6ERN5, GBSSIIa, LOC100273029, A0A1D6IKF0, Pco061836, Sus2, A0A1D6L376, Pho1, A0A1D6LQ82, A0A1D6M3H8, LOC103650849, A0A1D6N718, A0A1D6NE29, SH-1-2, A0A1D6P3X6, A0A1D6QKD6, B4FYM6_MAIZE, B6T4R3_MAIZE, Sbe3, SPS, SUS1, SH2, sbe1, 9C20.5, Agpsemzm, Q947B9_MAIZE
Sucrose synthase, and Starch biosynthesis: GBSSIIa, Sus2, A0A1D6L376, Pho1, A0A1D6LQ82, LOC103650849, SH-1-2, A0A1D6P3X6, B6T4R3_MAIZE, SPS, SUS1, SH2, 9C20.5, Agpsemzm, Q947B9_MAIZE
Mixed, incl. Starch biosynthesis, and Carbohydrate phosphorylase: Pho1, A0A1D6LQ82, SH-1-2, B6T4R3_MAIZE, SPS, SH2, 9C20.5, Agpsemzm
Glycosyl hydrolase, family 13, catalytic domain, and Maltose catabolic process: A0A1D6DYQ3, A0A1D6EBQ6, A0A1D6ERN5, LOC100273029, A0A1D6IKF0, Pco061836, A0A1D6M3H8, A0A1D6N718, A0A1D6NE29, A0A1D6QKD6, B4FYM6_MAIZE, Sbe3, sbe1
Maltose catabolic process, and Alpha amylase, catalytic domain: A0A1D6DYQ3, A0A1D6IKF0, Pco061836, A0A1D6M3H8, A0A1D6N718, A0A1D6NE29, Sbe3
Glucose-1-phosphate adenylyltransferase, and Alpha-amylase domain: LOC103626734, C0P6F8_MAIZE, C0PGE4_MAIZE, AGP2, GLG1
